Tocopherol biosynthesis in Panicum miliaceum

Class: Cofactor biosynthesis. Proteins placed by automatic annotation (unreviewed entries).

Other members. Genes: C2845_PM10G17990 (A0A3L6PEY8), C2845_PM04G30430 (A0A3L6QYB2), C2845_PM09G19900 (A0A3L6RYE7), C2845_PM09G20560 (A0A3L6RYG4), C2845_PM03G10550 (A0A3L6T3J8)
